UDP-α-D-galactose biosynthesis

Organism: Solanum lycopersicum
Source: TomatoCyc table of 20230103 (computationally predicted pathway/genome database)

Identifier: PWY-7344
Synonyms: UDP-D-galactose biosynthesis
Pathway class: UDP-sugar Biosynthesis
Linked pathways: UDP-α-D-glucose -> UDP-α-D-glucose biosynthesis
Evidence in the reference record: experimental

Summary (from the reference record of this pathway):
UDP-α-D-galactose is the activated form of D-galactopyranose. While it is often produced as an intermediate of galactose catabolism (see D-galactose degradation I (Leloir pathway)), this nucleotide sugar is also involved in the production of many types of polysaccharides, glycans, and glycoconjugates in both prokaryotes and eukaryotes. In prokaryotes, UDP-α-D-galactose is a common precursor for O-antigens and S-layer polysaccharides (see superpathway of UDP-glucose-derived O-antigen building blocks biosynthesis), protein glycosylation (see for example protein O-glycosylation (bacterial)) and cell wall polymers (see mycolyl-arabinogalactan-peptidoglycan complex biosynthesis). A few examples for eukaryotic polysaccharides whose biosynthesis requires UDP-α-D-galactose include xyloglucans (xyloglucan biosynthesis), glycolipids (galactolipid biosynthesis I), glycosaminoglycans (glycosaminoglycan-protein linkage region biosynthesis), glycoalkaloids (α-solanine/α-chaconine biosynthesis), fagopyritols (A series fagopyritols biosynthesis) and saponins (soybean saponin I biosynthesis).

Steps:
1. UDP-α-D-glucose <=> UDP-α-D-galactose (EC 5.1.3.2; UDPGLUCEPIM-RXN)
   enzyme: UDP-glucose 4-epimerase, encoded by Solyc01g058390.3, Solyc08g080570.4, Solyc08g082440.3, Solyc12g055930.3

Genes (4): Solyc01g058390, Solyc08g080570, Solyc08g082440, Solyc12g055930
